L-proline biosynthesis in Cucurbita maxima

Class: Amino-acid biosynthesis. Proteins placed by automatic annotation (unreviewed entries).

Sub-pathway: L-glutamate 5-semialdehyde from L-glutamate
Step 2 of 2: glutamate-5-semialdehyde dehydrogenase (EC 1.2.1.41); glutamate 5-kinase (EC 2.7.2.11). Genes: LOC111481470 (A0A6J1IX71), LOC111487661 (A0A6J1JK76), LOC111489663 (A0A6J1JTQ8)
  L-glutamate 5-semialdehyde + phosphate + NADP(+) = L-glutamyl 5-phosphate + NADPH + H(+) [RHEA:19541]
  L-glutamate + ATP = L-glutamyl 5-phosphate + ADP [RHEA:14877]

Sub-pathway: L-glutamate 5-semialdehyde from L-ornithine
Step 1 of 1: ornithine aminotransferase (EC 2.6.1.13). Genes: LOC111490420 (A0A6J1JWW1), LOC111495559 (A0A6J1KIK2)
  a 2-oxocarboxylate + L-ornithine = L-glutamate 5-semialdehyde + an L-alpha-amino acid [RHEA:13877]

Sub-pathway: L-proline from L-glutamate 5-semialdehyde
Step 1 of 1: pyrroline-5-carboxylate reductase (EC 1.5.1.2). Genes: LOC111466079 (A0A6J1HTS1)
  L-proline + NAD(+) = (S)-1-pyrroline-5-carboxylate + NADH + 2 H(+) [RHEA:14105]
  L-proline + NADP(+) = (S)-1-pyrroline-5-carboxylate + NADPH + 2 H(+) [RHEA:14109]
Step 1 of 1: pyrroline-5-carboxylate reductase (EC 1.5.1.2). Genes: LOC111467254 (A0A6J1HS08)
  L-proline + NADP(+) = (S)-1-pyrroline-5-carboxylate + NADPH + 2 H(+) [RHEA:14109]
  L-proline + NAD(+) = (S)-1-pyrroline-5-carboxylate + NADH + 2 H(+) [RHEA:14105]
